One subsystem of EMBL GEMs Desulfovibrio oxyclinae DSM 11498, a genome-scale metabolic model of Desulfovibrio oxyclinae DSM 11498: 8 reactions and 8 genes.
The model file names no subsystems; reactions are grouped by the subsystem or pathway that their identifiers have in BiGG, VMH, KEGG or MetaCyc, so a group may be only a fragment of its pathway.

1. Fumarase, EC 4.2.1.2
   Fumarate + H2O <=> L-Malate  (cytosol)
   Genes: WP_018124009.1 and WP_018124010.1

2. Malate dehydrogenase, EC 1.1.1.37
   L-Malate + NAD+ <=> H+ + NADH + Oxaloacetate  (cytosol)
   Genes: WP_018124056.1

3. Citrate synthase, EC 2.3.3.3
   Acetyl-CoA + H2O + Oxaloacetate => Citrate + CoA + H+  (cytosol)
   Genes: WP_018125786.1

4. Aconitase, EC 4.2.1.3
   Citrate <=> Isocitrate  (cytosol)
   Genes: WP_018124551.1

5. Aconitase (half-reaction B, Isocitrate hydro-lyase), EC 4.2.1.3
   Cis-Aconitate + H2O <=> Isocitrate  (cytosol)
   Genes: WP_018124551.1

6. Isocitrate dehydrogenase (NADP), EC 1.1.1.42
   Isocitrate + NADP+ <=> 2-Oxoglutarate + CO2 + NADPH  (cytosol)
   Genes: WP_018125754.1

7. Ferredoxin oxidoreductase
   2-Oxoglutarate + CoA + Ferredoxin (oxidized form 4:2) => CO2 + H+ + Succinyl-CoA + Ferredoxin (reduced form 4:2)  (cytosol)
   Genes: WP_018125220.1 and WP_018125221.1

8. Aconitase (half-reaction A, Citrate hydro-lyase), EC 4.2.1.3
   Citrate <=> Cis-Aconitate + H2O  (cytosol)
   Genes: WP_018124551.1

Subsystem: Citric Acid Cycle